L-cysteine biosynthesis in Tolypocladium ophioglossoides CBS 100239

Class: Amino-acid biosynthesis. Proteins placed by automatic annotation (unreviewed entries).

Sub-pathway: L-cysteine from L-homocysteine and L-serine
Step 1 of 2: cystathionine beta-synthase (EC 4.2.1.22). Genes: TOPH_09168 (A0A0L0MXK3)
  L-homocysteine + L-serine = L,L-cystathionine + H2O [RHEA:10112]
